Organism: Petunia axillaris
Source: MapMan bin assignment (PLAZA 5.0)

Genes assigned to this bin (3):
- Peaxi162Scf00527g00215
- Peaxi162Scf00659g00036
- Peaxi162Scf01200g00027

MapMan bin: Cellular respiration > oxidative phosphorylation > alternative NAD(P)H dehydrogenase activities > type-II NAD(P)H dehydrogenase activities > NAD(P)H dehydrogenase (NDA)
Identifier: 2.4.2.1.1
Parent bin: Cellular respiration > oxidative phosphorylation > alternative NAD(P)H dehydrogenase activities > type-II NAD(P)H dehydrogenase activities
